Pentose and glucuronate interconversions - Xanthomonas cerealis
KEGG pathway xcs00040
Organism: Xanthomonas cerealis (Prokaryotes > Bacteria > other Gammaproteobacteria > Xanthomonas)
Projected from a reference pathway through KEGG orthologs, so not all of it need apply to this organism.
Only part of this genome's gene assignments is listed here.
Class: Metabolism > Carbohydrate metabolism

## Reactions
* D-Xylulose <=> D-Xylulose 5-phosphate. ATP + D-Xylulose <=> ADP + D-Xylulose 5-phosphate (R01639, EC 2.7.1.17). Catalysed by xylulokinase: xylB (KHA79_08060).
* Pectate => Digalacturonate. Pectate + H2O <=> Digalacturonate + Pectate (R02360, EC 3.2.1.15). Catalysed by polygalacturonase: KHA79_12380.
* D-Glucose 1-phosphate => UDP-glucose. UTP + D-Glucose 1-phosphate <=> Diphosphate + UDP-glucose (R00289, EC 2.7.7.9). Catalysed by UTP--glucose-1-phosphate uridylyltransferase: galU (KHA79_10755).
* D-Xylose => D-Xylonolactone. D-Xylose + NAD+ <=> D-Xylonolactone + NADH + H+ (R01429, EC 1.1.1.175). Catalysed by D-xylose 1-dehydrogenase: KHA79_05395.
* 2,5-Dioxopentanoate => 2-Oxoglutarate. 2,5-Dioxopentanoate + NAD+ + H2O <=> 2-Oxoglutarate + NADH + H+ (R11768, EC 1.2.1.-). Catalysed by alpha-ketoglutaric semialdehyde dehydrogenase: KHA79_05410.
* D-Xylose <=> D-Xylulose (R01432, EC 5.3.1.5). Catalysed by xylose isomerase: xylA (KHA79_08065), xylA (KHA79_19450).
* Pectate => D-Galacturonate. Pectate + H2O <=> D-Galacturonate + Pectate (R01982, EC 3.2.1.15). Catalysed by polygalacturonase: KHA79_12380.
